Monoterpenoid biosynthesis in Evtepia gabavorous
Subsystem of 2211183.3 (emmamglass/ProbioticsAndWomensHealth), a genome-scale metabolic model of Evtepia gabavorous. It holds 4 reactions and 1 gene.
The model file names no subsystems; reactions are grouped by the subsystem or pathway that their identifiers have in BiGG, VMH, KEGG or MetaCyc, so a group may be only a fragment of its pathway.

reaction | equation | compartment | EC | gene rule | PMID
(-)-Limonene,NADPH:oxygen oxidoreductase (6-hydroxylating) | Limonene + NADPH + O2 + H+ => (-)-trans-Carveol + H2O + NADP | cytosol | 1.14.13.48 | ag:AAC25032 | -
Carveol Dehydrogenase | NADP + (-)-trans-Carveol <=> Carvol + NADPH + H+ | cytosol | 1.1.1.243 | ag:AAC25032 | -
(-)-Limonene,NADPH:oxygen oxidoreductase (7-hydroxylating) | NADPH + O2 + H+ + Limonene => Perillyl alcohol + H2O + NADP | cytosol | 1.14.13.49 | ag:AAC25032 | -
Geranyl-Diphosphate Diphosphate-Lyase [Cyclizing, (-)-Endo-Fenchol-Forming] | H2O + Geranyldiphosphate <=> Fenchyl alcohol + PPi + H+ | cytosol | 4.2.3.10 | - | -